Organism: Naasia lichenicola. Proteins placed by automatic annotation (unreviewed entries).

Sub-pathway: 5-aminolevulinate from L-glutamyl-tRNA(Glu)
Step 1 of 2: glutamyl-tRNA reductase (EC 1.2.1.70). Genes: hemA (E6C64_12055, A0A4S4FGR7)
  (S)-4-amino-5-oxopentanoate + tRNA(Glu) + NADP(+) = L-glutamyl-tRNA(Glu) + NADPH + H(+) [RHEA:12344]
Step 2 of 2: glutamate-1-semialdehyde 2,1-aminomutase (EC 5.4.3.8). Genes: hemL (E6C64_12000, A0A4S4FJK4)
  (S)-4-amino-5-oxopentanoate = 5-aminolevulinate [RHEA:14265]

Sub-pathway: coproporphyrinogen-III from 5-aminolevulinate
Step 1 of 4: porphobilinogen synthase (EC 4.2.1.24). Genes: hemB (E6C64_12005, A0A4S4FIN3)
  2 5-aminolevulinate = porphobilinogen + 2 H2O + H(+) [RHEA:24064]
Step 3 of 4: uroporphyrinogen-III synthase (EC 4.2.1.75). Genes: E6C64_12010 (A0A4S4FJV1)
  hydroxymethylbilane = uroporphyrinogen III + H2O [RHEA:18965]
Step 4 of 4: uroporphyrinogen decarboxylase (EC 4.1.1.37). Genes: hemE (E6C64_12050, A0A4S4FHX9)
  uroporphyrinogen III + 4 H(+) = coproporphyrinogen III + 4 CO2 [RHEA:19865]

Pathway: protoporphyrin-IX biosynthesis (porphyrin-containing compound metabolism) in Naasia lichenicola.
